Seed development

Organism: Selaginella moellendorffii
Source: Plant Reactome R-SMO-9623902; GO: seed development (GO:0048316)

Inferred computationally, by protein orthology, from the curated rice pathway; names of forms and residue numbers follow that pathway's proteins.

Part of: Reproductive structure development
Contains the pathways:
- Regulatory network of nutrient accumulation
- Regulation of seed size

Participating genes (sub-pathways included) (103): BEH1-1, BEH1-2, BEH2-1, BEH2-2, FYPP-2, GBSS, GSK1-1, GSK2-1, IAA3-1, IAA3-2, LOC9628964, LOC9629150, LOC9629300, LOC9630624, LOC9630715, LOC9630805, LOC9631296, LOC9631548, LOC9631954, LOC9632119, LOC9632611, LOC9632729, LOC9632805, LOC9632808, LOC9633498, LOC9633673, LOC9633881, LOC9634376, LOC9634553, LOC9637325, LOC9638157, LOC9638262, LOC9638350, LOC9639043, LOC9639371, LOC9641098, LOC9641402, LOC9641636, LOC9642801, LOC9643108, LOC9644539, LOC9644540, LOC9645462, LOC9645908, LOC9647139, LOC9647299, LOC9647569, LOC9648219, LOC9648299, LOC9648998, LOC9649147, LOC9649541, LOC9649789, LOC9650007, LOC9650424, LOC9651355, LOC9651422, LOC9652617, LOC9653132, LOC9653829, LOC9654594, LOC9654959, LOC9654997, LOC9655812, LOC9655917, LOC9655921, LOC9656384, LOC9656510, LOC9656513, LOC9656906, LOC9657286, LOC9657435, LOC9659051, LOC9659247, LOC9659639, LOC9660088, LOC9660649, LOC9661001, LOC9661893, LOC9662031, LOC9662338, LOC9663507, PIN1-1, PIN4-1, PIN5-2, PPX-1, Rab5-1, Rop1-1, Rop2-1_2, Rop2-2, SELMODRAFT_129262, SELMODRAFT_408534, SELMODRAFT_437348, SELMODRAFT_449303, SS1, SS3, TIR1A-1, TIR1A-2, TIR1B-1, TIR1B-2, TPLa-1, TPLb-1, TPLb-2